# Glycerophospholipid metabolism - Alpha proteobacterium HIMB5
KEGG pathway apm00564
Organism: Alpha proteobacterium HIMB5 (Prokaryotes > Bacteria > Alphaproteobacteria > unclassified Pelagibacteraceae)
Projected from a reference pathway through KEGG orthologs, so not all of it need apply to this organism.
Class: Metabolism > Lipid metabolism

Phosphatidylethanolamine (PE) biosynthesis, PA => PS => PE (module M00093, complete in this genome):
1. Phosphatidate => CDP-diacylglycerol. CTP + Phosphatidate <=> Diphosphate + CDP-diacylglycerol (R01799, EC 2.7.7.41). Catalysed by phosphatidate cytidylyltransferase: HIMB5_00005670.
2. CDP-diacylglycerol => Phosphatidylserine. CDP-diacylglycerol + L-Serine <=> CMP + Phosphatidylserine (R01800, EC 2.7.8.8). Catalysed by CDP-diacylglycerol---serine O-phosphatidyltransferase: HIMB5_00002370.
3. Phosphatidylserine => Phosphatidylethanolamine. Phosphatidylserine <=> Phosphatidylethanolamine + CO2 (R02055, EC 4.1.1.65). Catalysed by phosphatidylserine decarboxylase: HIMB5_00002360.

Further reactions:
- 1,2-Diacyl-sn-glycerol => Phosphatidate. ATP + 1,2-Diacyl-sn-glycerol <=> ADP + Phosphatidate (R02240, EC 2.7.1.107). Catalysed by diacylglycerol kinase (ATP): HIMB5_00006100.
- sn-Glycerol 3-phosphate <=> Glycerone phosphate. sn-Glycerol 3-phosphate + NAD+ <=> Glycerone phosphate + NADH + H+ (R00842, EC 1.1.1.94). Catalysed by glycerol-3-phosphate dehydrogenase (NAD(P)+): HIMB5_00009290.
- 1-Acyl-sn-glycerol 3-phosphate => Phosphatidate. Phosphatidate + CoA <=> 1-Acyl-sn-glycerol 3-phosphate + Acyl-CoA (R02241, EC 2.3.1.51). Catalysed by 1-acyl-sn-glycerol-3-phosphate acyltransferase: HIMB5_00013050.
- sn-Glycerol 3-phosphate <=> Glycerone phosphate. sn-Glycerol 3-phosphate + NADP+ <=> Glycerone phosphate + NADPH + H+ (R00844, EC 1.1.1.94). Catalysed by glycerol-3-phosphate dehydrogenase (NAD(P)+): HIMB5_00009290.
- sn-Glycerol 3-phosphate <=> Glycerone phosphate. sn-Glycerol 3-phosphate + FAD <=> Glycerone phosphate + FADH2 (R00848, EC 1.1.5.3). Catalysed by glycerol-3-phosphate dehydrogenase subunit C: HIMB5_00013170.
- sn-Glycerol 3-phosphate => 1-Acyl-sn-glycerol 3-phosphate. Acyl phosphate + sn-Glycerol 3-phosphate <=> 1-Acyl-sn-glycerol 3-phosphate + Orthophosphate (R12241, EC 2.3.1.275). Catalysed by acyl phosphate:glycerol-3-phosphate acyltransferase: HIMB5_00007380.
- Phosphatidylglycerophosphate => Phosphatidylglycerol. Phosphatidylglycerophosphate + H2O <=> Phosphatidylglycerol + Orthophosphate (R02029, EC 3.1.3.27). Catalysed by phosphatidylglycerophosphatase A: HIMB5_00005930.
- CDP-diacylglycerol + Phosphatidylglycerol => Cardiolipin. Phosphatidylglycerol + CDP-diacylglycerol <=> Cardiolipin + CMP (R02030, EC 2.7.8.41). Catalysed by cardiolipin synthase (CMP-forming): HIMB5_00001680.

Compounds on the reference map, across all species:
Acyl-CoA; L-Serine; Acetaldehyde; sn-Glycerol 3-phosphate; Glycerone phosphate; Choline; Phosphatidylcholine; Ethanolamine; CDP-diacylglycerol; CDP-choline; Phosphatidylglycerol; Ethanolamine phosphate; Phosphatidylethanolamine; Phosphatidate; CDP-glycerol; CDP-ethanolamine; Choline phosphate; sn-Glycerol 1-phosphate; 1,2-Diacyl-sn-glycerol; sn-Glycero-3-phosphocholine; 1-Acyl-sn-glycerol 3-phosphate; 1-Phosphatidyl-D-myo-inositol; N-Methylethanolamine phosphate; sn-Glycero-3-phosphoethanolamine; Phosphatidyl-N-methylethanolamine; Acetylcholine; Phosphatidylserine; Acylglycerone phosphate; 1-Acylglycerophosphoinositol; L-Serine-phosphoethanolamine; Phosphatidylglycerophosphate; 2-Acyl-sn-glycerol 3-phosphate; 1-Acyl-sn-glycero-3-phosphocholine; 2-Acyl-sn-glycero-3-phosphocholine; Phosphatidyl-N-dimethylethanolamine; 1-Acyl-sn-glycero-3-phosphoethanolamine; 3-(O-Geranylgeranyl)-sn-glycerol 1-phosphate; 2,3-Bis-(O-geranylgeranyl)-sn-glycerol 1-phosphate; 2-Acyl-sn-glycero-3-phosphoethanolamine; 2-Acyl-sn-glycero-3-phosphoserine; Aminoacyl-phosphatidylglycerol; Cardiolipin; Triethanolamine; Diethanolamine; Phosphodimethylethanolamine; CDP-2,3-bis-(O-geranylgeranyl)-sn-glycerol; 1-Acyl-sn-glycero-3-phosphoserine; 1-Acyl-sn-glycero-3-phosphoglycerol; Monolysocardiolipin; Diacylglycerylhomoserine; Diacylglyceryl-N,N,N-trimethylhomoserine; 2,3-Bis-(O-geranylgeranyl)-sn-glycero-1-phospho-L-serine; 2,3-Bis-(O-phytanyl)-sn-glycerol 1-phosphate; Heptaprenylglyceryl phosphate; Heptaprenylglycerol; Diacetylheptaprenylglycerol

Modules complete in this genome:
- Phosphatidylethanolamine (PE) biosynthesis, PA => PS => PE (M00093)

Related pathways:
- Glycolysis / Gluconeogenesis; Glycine, serine and threonine metabolism; Glycerolipid metabolism; Inositol phosphate metabolism; Pyruvate metabolism
